Lysosome - Dyella kyungheensis
KEGG pathway dky04142
Organism: Dyella kyungheensis (Prokaryotes > Bacteria > other Gammaproteobacteria > Dyella)
Genes are placed on KEGG's reference pathway by orthology. The organism may not use every step.
Only part of this genome's gene assignments is listed here.
Class: Cellular Processes > Transport and catabolism

Genes
* ACN9MB_10880: alpha-L-fucosidase [K01206; EC 3.2.1.51]
